Pathway: Polyketide sugar unit biosynthesis - Methylotenera versatilis
KEGG pathway meh00523
Organism: Methylotenera versatilis (Prokaryotes > Bacteria > Betaproteobacteria > Methylotenera)
Derived from the reference map by orthology, which does not show that the pathway is active here.
Class: Metabolism > Metabolism of terpenoids and polyketides

dTDP-L-Rha biosynthesis, Glc-1P => dTDP-L-Rha (module M00793, complete in this genome)
(1) D-Glucose 1-phosphate => dTDP-glucose. dTTP + D-Glucose 1-phosphate <=> Diphosphate + dTDP-glucose (R02328, EC 2.7.7.24). Catalysed by glucose-1-phosphate thymidylyltransferase: M301_1165.
(2) dTDP-glucose => dTDP-4-oxo-6-deoxy-D-glucose. dTDP-glucose <=> dTDP-4-oxo-6-deoxy-D-glucose + H2O (R06513, EC 4.2.1.46). Catalysed by dTDP-glucose 4,6-dehydratase: M301_1519.
(3) dTDP-4-oxo-6-deoxy-D-glucose <=> dTDP-4-dehydro-beta-L-rhamnose (R06514, EC 5.1.3.13). Catalysed by dTDP-4-dehydrorhamnose 3,5-epimerase: M301_1166.
(4) dTDP-4-dehydro-beta-L-rhamnose => dTDP-L-rhamnose. dTDP-L-rhamnose + NADP+ <=> dTDP-4-dehydro-beta-L-rhamnose + NADPH + H+ (R02777, EC 1.1.1.133). Catalysed by dTDP-4-dehydrorhamnose reductase: M301_1164.

Modules complete in this genome
dTDP-L-Rha biosynthesis, Glc-1P => dTDP-L-Rha (M00793)
